Organism: Spirodela polyrhiza
Source: MapMan bin assignment (MapMan store resource 545)

Genes assigned to this bin (1):
- spipo10g0007400

MapMan bin: Protein biosynthesis > organelle machinery > mitochondrial ribosome biogenesis > small ribosomal subunit proteome > component bS16m
Identifier: 17.6.1.3.15
Parent bin: Protein biosynthesis > organelle machinery > mitochondrial ribosome biogenesis > small ribosomal subunit proteome
